CTP biosynthesis via salvage pathway in Halalkalibacter akibai JCM 9157

Class: Pyrimidine metabolism. Proteins placed by automatic annotation (unreviewed entries).

Sub-pathway: CTP from cytidine
Step 1 of 3: uridine/cytidine kinase (EC 2.7.1.48). Genes: udk (JCM9157_2151, W4QTX4)
  cytidine + ATP = CMP + ADP + H(+) [RHEA:24674]
  uridine + ATP = UMP + ADP + H(+) [RHEA:16825]
